DTTP biosynthesis in Silvimonas terrae

Class: Pyrimidine metabolism. Proteins placed by automatic annotation (unreviewed entries).

Member: thymidylate synthase (EC 2.1.1.45). Genes: thyA (HNQ50_001209, A0A840RC20)
  dUMP + (6R)-5,10-methylene-5,6,7,8-tetrahydrofolate = 7,8-dihydrofolate + dTMP [RHEA:12104]
